Tyrosine, Tryptophan, and Phenylalanine Metabolism in Sphingopyxis fribergensis Kp5 2
Subsystem of EMBL GEMs Sphingopyxis fribergensis Kp5 2, a genome-scale metabolic model of Sphingopyxis fribergensis Kp5 2. It holds 19 reactions and 23 genes.
The model file names no subsystems; reactions are grouped by the subsystem or pathway that their identifiers have in BiGG, VMH, KEGG or MetaCyc, so a group may be only a fragment of its pathway.

- D-Erythrose 4-phosphate + H2O + Phosphoenolpyruvate => 2-Dehydro-3-deoxy-D-arabino-heptonate 7-phosphate + Phosphate in the cytosol. 3-deoxy-D-arabino-heptulosonate 7-phosphate synthetase (EC 2.5.1.54), encoded by WP_039579593.1.
- 2-Dehydro-3-deoxy-D-arabino-heptonate 7-phosphate => 3-Dehydroquinate + Phosphate in the cytosol. 3-dehydroquinate synthase (EC 4.2.3.4), encoded by WP_039576354.1.
- 3-Dehydroquinate => 3-Dehydroshikimate + H2O in the cytosol. 3-dehydroquinate dehydratase, irreversible (EC 4.2.1.10), encoded by WP_039572957.1 or WP_039573271.1.
- 3-Dehydroshikimate + H+ + Nicotinamide adenine dinucleotide phosphate - reduced <=> Nicotinamide adenine dinucleotide phosphate + Shikimate in the cytosol. Shikimate dehydrogenase (EC 1.1.1.282), encoded by WP_039581845.1.
- ATP + Shikimate => ADP + H+ + Shikimate 5-phosphate in the cytosol. Shikimate kinase (EC 2.7.1.71), encoded by WP_081997412.1.
- Phosphoenolpyruvate + Shikimate 5-phosphate <=> 5-O-(1-Carboxyvinyl)-3-phosphoshikimate + Phosphate in the cytosol. 3-phosphoshikimate 1-carboxyvinyltransferase (EC 2.5.1.19), encoded by WP_039574803.1.
- 5-O-(1-Carboxyvinyl)-3-phosphoshikimate => Chorismate + Phosphate in the cytosol. Chorismate synthase (EC 4.2.3.5), encoded by WP_039572374.1.
- Chorismate + L-Glutamine => Anthranilate + L-Glutamate + H+ + Pyruvate in the cytosol. Anthranilate synthase (EC 4.1.3.27), encoded by WP_039574131.1 or (WP_039574131.1 and WP_039574138.1).
- Anthranilate + 5-Phospho-alpha-D-ribose 1-diphosphate => Diphosphate + N-(5-Phospho-D-ribosyl)anthranilate in the cytosol. Anthranilate phosphoribosyltransferase (EC 2.4.2.18), encoded by WP_039574141.1.
- N-(5-Phospho-D-ribosyl)anthranilate => 1-(2-Carboxyphenylamino)-1-deoxy-D-ribulose 5-phosphate in the cytosol. Phosphoribosylanthranilate isomerase (irreversible) (EC 5.3.1.24), encoded by WP_039580525.1.
- 1-(2-Carboxyphenylamino)-1-deoxy-D-ribulose 5-phosphate + H+ => C'-(3-Indolyl)-glycerol 3-phosphate + CO2 + H2O in the cytosol. Indole-3-glycerol-phosphate synthase (EC 4.1.1.48), encoded by WP_039574144.1.
- C'-(3-Indolyl)-glycerol 3-phosphate + L-Serine => Glyceraldehyde 3-phosphate + H2O + L-Tryptophan in the cytosol. Tryptophan synthase (indoleglycerol phosphate) (EC 4.2.1.20), encoded by WP_039574422.1 and WP_039580527.1.
- C'-(3-Indolyl)-glycerol 3-phosphate => Glyceraldehyde 3-phosphate + Indole in the cytosol. Tryptophan synthase (indoleglycerol phosphate) (EC 4.2.1.20), encoded by WP_039574422.1.
- Indole + L-Serine => H2O + L-Tryptophan in the cytosol. Tryptophan synthase (indole) (EC 4.2.1.20), encoded by WP_039580527.1.
- 2-Oxoglutarate + L-Phenylalanine <=> L-Glutamate + Phenylpyruvate in the cytosol. Phenylalanine transaminase (EC 2.6.1.9), encoded by WP_039572722.1 or WP_039572889.1 or WP_039574589.1 or WP_039576907.1 or WP_039581802.1.
- 2-Oxoglutarate + L-Tyrosine <=> 3-(4-Hydroxyphenyl)pyruvate + L-Glutamate in the cytosol. Tyrosine transaminase (EC 2.6.1.1, 2.6.1.5, 2.6.1.57), encoded by WP_039572722.1 or WP_039572889.1 or WP_039574589.1 or WP_039576907.1 or WP_039581802.1.
- Chorismate => Prephenate in the cytosol. Chorismate mutase (EC 5.4.99.5), encoded by WP_039573248.1.
- Nicotinamide adenine dinucleotide + Prephenate => 3-(4-Hydroxyphenyl)pyruvate + CO2 + Nicotinamide adenine dinucleotide - reduced in the cytosol. Prephenate dehydrogenase (EC 1.3.1.12), encoded by WP_039573248.1 or WP_039574803.1 or WP_039578092.1.
- H+ + Prephenate => CO2 + H2O + Phenylpyruvate in the cytosol. Prephenate dehydratase (EC 4.2.1.91), encoded by WP_039579794.1.